# Galactose metabolism - Janthinobacterium rivuli
KEGG pathway jri00052
Organism: Janthinobacterium rivuli (Prokaryotes > Bacteria > Betaproteobacteria > Janthinobacterium)
Projected from a reference pathway through KEGG orthologs, so not all of it need apply to this organism.
Class: Metabolism > Carbohydrate metabolism

Galactose degradation, Leloir pathway, galactose => alpha-D-glucose-1P (module M00632, complete in this genome):
(1) D-Galactose <=> alpha-D-Galactose (R10619, EC 5.1.3.3). Catalysed by aldose 1-epimerase: P9875_01755, P9875_02215, P9875_18845.
(2) alpha-D-Galactose => alpha-D-Galactose 1-phosphate. ATP + alpha-D-Galactose <=> ADP + alpha-D-Galactose 1-phosphate (R01092, EC 2.7.1.6). Catalysed by galactokinase: galK (P9875_07090).
(3) alpha-D-Galactose 1-phosphate + UDP-glucose <=> UDP-alpha-D-galactose + D-Glucose 1-phosphate. UDP-glucose + alpha-D-Galactose 1-phosphate <=> D-Glucose 1-phosphate + UDP-alpha-D-galactose (R00955, EC 2.7.7.12). Catalysed by UDPglucose--hexose-1-phosphate uridylyltransferase: galT (P9875_07080).
(4) UDP-alpha-D-galactose <=> UDP-glucose. UDP-glucose <=> UDP-alpha-D-galactose (R00291, EC 5.1.3.2). Catalysed by UDP-glucose 4-epimerase: galE (P9875_27685).

Further reactions:
* 2-Dehydro-3-deoxy-D-galactonate => 2-Dehydro-3-deoxy-6-phospho-D-galactonate. ATP + 2-Dehydro-3-deoxy-D-galactonate <=> ADP + 2-Dehydro-3-deoxy-6-phospho-D-galactonate (R03387, EC 2.7.1.58). Catalysed by 2-dehydro-3-deoxygalactonokinase: P9875_01760.
* D-Tagatose 6-phosphate <=> D-Tagatose 1,6-bisphosphate. D-Tagatose 6-phosphate + ATP <=> D-Tagatose 1,6-bisphosphate + ADP (R03236, EC 2.7.1.11). Catalysed by ATP-dependent phosphofructokinase / diphosphate-dependent phosphofructokinase: P9875_27390.
* D-Tagatose 1,6-bisphosphate <=> Glycerone phosphate + D-Glyceraldehyde 3-phosphate (R01069, EC 4.1.2.40). Catalysed by D-tagatose-1,6-bisphosphate aldolase subunit GatZ/KbaZ: P9875_14485.
* alpha-D-Glucose <=> alpha-D-Glucose 6-phosphate. ATP + alpha-D-Glucose <=> ADP + alpha-D-Glucose 6-phosphate (R01786, EC 2.7.1.2). Catalysed by glucokinase: P9875_06725, P9875_13120.
* Sucrose => D-Glucose + D-Fructose. Sucrose + H2O <=> D-Fructose + D-Glucose (R00801, EC 3.2.1.20). Catalysed by alpha-glucosidase: P9875_12190, P9875_14500.
* D-Glucose 1-phosphate <=> UDP-glucose. UTP + D-Glucose 1-phosphate <=> Diphosphate + UDP-glucose (R00289, EC 2.7.7.9). Catalysed by UTP--glucose-1-phosphate uridylyltransferase: galU (P9875_13870); UTP---glucose-1-phosphate uridylyltransferase: P9875_08620.
* D-Glucose 1-phosphate <=> alpha-D-Glucose 6-phosphate (R00959, EC 5.4.2.2). Catalysed by phosphoglucomutase: P9875_24680; phosphomannomutase / phosphoglucomutase: P9875_25955.
* D-Galactosamine 6-phosphate => D-Tagatose 6-phosphate. D-Galactosamine 6-phosphate + H2O <=> D-Tagatose 6-phosphate + Ammonia (R08365, EC 3.5.99.-). Catalysed by D-galactosamine 6-phosphate deaminase/isomerase: P9875_14495.

Modules complete in this genome:
* Galactose degradation, Leloir pathway, galactose => alpha-D-glucose-1P (M00632)
* UDP-Gal biosynthesis, Gal => UDP-Gal (M00554)
